# Biosynthesis of siderophore group nonribosomal peptides - Enterobacter ludwigii EcWSU1
KEGG pathway eec01053
Organism: Enterobacter ludwigii EcWSU1 (Prokaryotes > Bacteria > Enterobacteria > Enterobacter)
Genes are placed on KEGG's reference pathway by orthology. The organism may not use every step.
Class: Metabolism > Metabolism of terpenoids and polyketides

[Reactions]
Chorismate <=> Isochorismate (R01717, EC 5.4.4.2). Catalysed by isochorismate synthase: entC (EcWSU1_01168); menaquinone-specific isochorismate synthase: menF (EcWSU1_03143).
Isochorismate => (2S,3S)-2,3-Dihydro-2,3-dihydroxybenzoate. Isochorismate + H2O <=> (2S,3S)-2,3-Dihydro-2,3-dihydroxybenzoate + Pyruvate (R03037, EC 3.3.2.1). Catalysed by bifunctional isochorismate lyase / aryl carrier protein: entB (EcWSU1_01170).
(2S,3S)-2,3-Dihydro-2,3-dihydroxybenzoate => 2,3-Dihydroxybenzoate. (2S,3S)-2,3-Dihydro-2,3-dihydroxybenzoate + NAD+ <=> 2,3-Dihydroxybenzoate + NADH + H+ (R01505, EC 1.3.1.28). Catalysed by 2,3-dihydro-2,3-dihydroxybenzoate dehydrogenase: entA (EcWSU1_01171).
2,3-Dihydroxybenzoate => Enterochelin. 6 ATP + 3 2,3-Dihydroxybenzoate + 3 L-Serine <=> Enterochelin + 6 AMP + 6 Diphosphate (R07644, EC 6.3.2.14). Catalysed by bifunctional isochorismate lyase / aryl carrier protein: entB; enterobactin synthetase component D / holo-[acyl-carrier protein] synthase: entD (EcWSU1_01158); 2,3-dihydroxybenzoate---[aryl-carrier protein] ligase: entE (EcWSU1_01169); L-serine---[L-seryl-carrier protein] ligase: entF (EcWSU1_01162).

[Other genes on the map]
ybdB (EcWSU1_01172): Esterase YbdB [K24147]

[Compounds on the reference map, across all species]
Citrate; 2,3-Dihydroxybenzoate; 3,4-Dihydroxybenzoate; Chorismate; Spermidine; Salicylate; Isochorismate; 3-Dehydroshikimate; (2S,3S)-2,3-Dihydro-2,3-dihydroxybenzoate; Enterochelin; Vibriobactin; Pyochelin; Yersiniabactin; Mycobactin S; Corynebactin; Myxochelin A; Myxochelin B; 3,4-Dihydroxybenzoyl-[aryl-carrier protein]; (3,4-Dihydroxybenzoyl)adenylate; N-Citryl-spermidine; N1-(3,4-Dihydroxybenzoyl)-N8-citryl spermidine; N8,N'8-Citryl-bis(spermidine); N1-(3,4-Dihydroxybenzoyl)-N8,N'8-citryl-bis(spermidine); Petrobactin

[Related pathways]
Phenylalanine, tyrosine and tryptophan biosynthesis
